Phytohormone action > gibberellin > biosynthesis > ent-copalyl diphosphate synthase
Glycine max, MapMan bin assignment (MapMan store resource 533)

Identifier: 11.6.1.1
Parent bin: Phytohormone action > gibberellin > biosynthesis

Genes assigned to this bin (3):
- TPS22 (copalyl pyrophosphate synthase)
- TPS2 (terpene synthase 2)
- glyma.03g154400
